Organism: Allosediminivita pacifica. Proteins placed by automatic annotation (unreviewed entries).

Member: cytochrome-c oxidase (EC 7.1.1.9). Genes: C8N44_1398 (A0A2T6A5E8), C8N44_12755 (A0A2T6AD98), C8N44_11827 (A0A2T6AQH8), C8N44_101297 (A0A2T6BAF3)
  4 Fe(II)-[cytochrome c] + O2 + 8 H(+)(in) = 4 Fe(III)-[cytochrome c] + 2 H2O + 4 H(+)(out) [RHEA:11436]
Other members. Genes: C8N44_13911 (A0A2T6A5E9), C8N44_101294 (A0A2T6BAC6)

Pathway: oxidative phosphorylation (energy metabolism) in Allosediminivita pacifica.
